Oxidative phosphorylation in Luteimonas chenhongjianii

Class: Energy metabolism. Proteins placed by automatic annotation (unreviewed entries).

Member: cytochrome-c oxidase (EC 7.1.1.9). Genes: ctaD (CNR27_01340, A0A290XB19), ctaD (CNR27_03475, A0A290XBW1)
  4 Fe(II)-[cytochrome c] + O2 + 8 H(+)(in) = 4 Fe(III)-[cytochrome c] + 2 H2O + 4 H(+)(out) [RHEA:11436]
